Monobactam biosynthesis - Pseudomonas alvandae SWRI17
KEGG pathway palv00261
Organism: Pseudomonas alvandae SWRI17 (Prokaryotes > Bacteria > other Gammaproteobacteria > Pseudomonas)
Genes are placed on KEGG's reference pathway by orthology. The organism may not use every step.
Class: Metabolism > Biosynthesis of other secondary metabolites

[Reactions]
- L-4-Hydroxyphenylglycine + L-Arginine + L-Serine => Nocardicin G. 5 ATP + 3 L-4-Hydroxyphenylglycine + L-Arginine + L-Serine + H2O <=> 5 AMP + 5 Diphosphate + Nocardicin G + L-4-Hydroxyphenylglycyl-L-arginine (R10880). Catalysed by MbtH protein: KSS97_20135, KSS97_16510.
- L-Aspartate => 4-Phospho-L-aspartate. ATP + L-Aspartate <=> ADP + 4-Phospho-L-aspartate (R00480, EC 2.7.2.4). Catalysed by aspartate kinase: KSS97_07745.
- Sulfate => Adenylyl sulfate. ATP + Sulfate <=> Diphosphate + Adenylyl sulfate (R00529, EC 2.7.7.4). Catalysed by bifunctional enzyme CysN/CysC: cysN (KSS97_05580); sulfate adenylyltransferase subunit 2: cysD (KSS97_05570).
- Pyruvate + L-Aspartate 4-semialdehyde => (2S,4S)-4-Hydroxy-2,3,4,5-tetrahydrodipicolinate. L-Aspartate 4-semialdehyde + Pyruvate <=> (2S,4S)-4-Hydroxy-2,3,4,5-tetrahydrodipicolinate + H2O (R10147, EC 4.3.3.7). Catalysed by 4-hydroxy-tetrahydrodipicolinate synthase: dapA (KSS97_21795).
- (2S,4S)-4-Hydroxy-2,3,4,5-tetrahydrodipicolinate => 2,3,4,5-Tetrahydrodipicolinate. 2,3,4,5-Tetrahydrodipicolinate + NAD+ + H2O <=> (2S,4S)-4-Hydroxy-2,3,4,5-tetrahydrodipicolinate + NADH + H+ (R04198, EC 1.17.1.8). Catalysed by 4-hydroxy-tetrahydrodipicolinate reductase: dapB (KSS97_05030).
- (2S,4S)-4-Hydroxy-2,3,4,5-tetrahydrodipicolinate => 2,3,4,5-Tetrahydrodipicolinate. 2,3,4,5-Tetrahydrodipicolinate + NADP+ + H2O <=> (2S,4S)-4-Hydroxy-2,3,4,5-tetrahydrodipicolinate + NADPH + H+ (R04199, EC 1.17.1.8). Catalysed by 4-hydroxy-tetrahydrodipicolinate reductase: dapB.
- Tabtoxinine-beta-lactam => N1-Acetyl-tabtoxinine-beta-lactam. Acetyl-CoA + Tabtoxinine-beta-lactam <=> CoA + N1-Acetyl-tabtoxinine-beta-lactam (R10893, EC 2.3.1.-). Catalysed by acetyltransferase: KSS97_04115.

[Other genes on the map]
- asd (KSS97_19825): aspartate-semialdehyde dehydrogenase [K00133; EC 1.2.1.11]
- KSS97_00775: aspartate-semialdehyde dehydrogenase [K00133; EC 1.2.1.11]
